Glycerolipid metabolism - Natrinema halophilum
KEGG pathway haly00561
Organism: Natrinema halophilum (Prokaryotes > Archaea > Methanobacteriota > Natrinema)
Projected from a reference pathway through KEGG orthologs, so not all of it need apply to this organism.
Class: Metabolism > Lipid metabolism

Reactions
Glycerol => sn-Glycerol 3-phosphate. ATP + Glycerol <=> ADP + sn-Glycerol 3-phosphate (R00847, EC 2.7.1.30). Catalysed by glycerol kinase: glpK (HYG82_08390).
1,2-Diacyl-3-alpha-D-glucosyl-sn-glycerol => alpha-Kojibiosyldiacylglycerol. UDP-glucose + 1,2-Diacyl-3-alpha-D-glucosyl-sn-glycerol <=> UDP + alpha-Kojibiosyldiacylglycerol (R05164, EC 2.4.1.208). Catalysed by 1,2-diacylglycerol-3-alpha-glucose alpha-1,2-glucosyltransferase: HYG82_02380.
D-Glyceraldehyde <=> D-Glycerate. D-Glyceraldehyde + NAD+ + H2O <=> D-Glycerate + NADH + H+ (R01752, EC 1.2.1.3). Catalysed by aldehyde dehydrogenase (NAD+): HYG82_00685, HYG82_03270, HYG82_06650, HYG82_15425, HYG82_21540.
D-Glycerate => 2-Phospho-D-glycerate. D-Glycerate + ATP <=> 2-Phospho-D-glycerate + ADP (R08572, EC 2.7.1.165). Catalysed by glycerate 2-kinase: HYG82_16290.
